Adenosylcobalamin biosynthesis in Nocardioides albidus

Class: Cofactor biosynthesis. Proteins placed by automatic annotation (unreviewed entries).

Sub-pathway: adenosylcobalamin from cob(II)yrinate a,c-diamide
Step 2 of 7: corrinoid adenosyltransferase (EC 2.5.1.17). Genes: FHP29_02955 (A0A5C4WFK1)
  2 cob(II)yrinate a,c diamide + reduced [electron-transfer flavoprotein] + 2 ATP = 2 adenosylcob(III)yrinate a,c-diamide + 2 triphosphate + oxidized [electron-transfer flavoprotein] + 3 H(+) [RHEA:11528]
  2 cob(II)alamin + reduced [electron-transfer flavoprotein] + 2 ATP = 2 adenosylcob(III)alamin + 2 triphosphate + oxidized [electron-transfer flavoprotein] + 3 H(+) [RHEA:28671]
Step 5 of 7: adenosylcobinamide-phosphate guanylyltransferase (EC 2.7.7.62); adenosylcobinamide kinase (EC 2.7.1.156). Genes: cobU (FHP29_02015, A0A5C4WJE9)
  adenosylcob(III)inamide phosphate + GTP + H(+) = adenosylcob(III)inamide-GDP + diphosphate [RHEA:22712]
  adenosylcob(III)inamide + ATP = adenosylcob(III)inamide phosphate + ADP + H(+) [RHEA:15769]
  adenosylcob(III)inamide + GTP = adenosylcob(III)inamide phosphate + GDP + H(+) [RHEA:15765]
Step 7 of 7: adenosylcobinamide-GDP ribazoletransferase (EC 2.7.8.26). Genes: cobS (FHP29_02005, A0A5C4WJK8)
  alpha-ribazole 5'-phosphate + adenosylcob(III)inamide-GDP = adenosylcob(III)alamin 5'-phosphate + GMP + H(+) [RHEA:23560]
  alpha-ribazole + adenosylcob(III)inamide-GDP = adenosylcob(III)alamin + GMP + H(+) [RHEA:16049]

Not placed at a step:
Other members. Genes: cobJ (FHP29_02055, A0A5C4WIZ8), cobD (FHP29_02100, A0A5C4WJI5), cbiE (FHP29_02060, A0A5C4WJN6), cobQ (FHP29_02130, A0A5C4WK35), FHP29_02065 (A0A5C4WK39), FHP29_02125 (A0A5C4WK60), FHP29_02050 (A0A5C4WM84)
